Recognition of fungal and bacterial pathogens and immunity response

Organism: Capsella rubella
Source: Plant Reactome R-CRU-9611432; GO: response to stress (GO:0006950)

Inferred computationally, by protein orthology, from the curated rice pathway; names of forms and residue numbers follow that pathway's proteins.

Parent pathway: Responses to stimuli: biotic stimuli and stresses

Steps, following the curated links (steps without a link are placed after those that make their inputs):

Reaction 1: phosphorylation of SPL11
Equation: Homologues of SPL11 => Homologues of phosphorylated-SPL11
Location: nucleoplasm
Catalysed by: Homologues of SPIN6, protein kinase activity
Where:
  Homologues of SPL11 = any of SPL11 (Carubv10022571m), SPL11 (Carubv10016804m)
  Homologues of phosphorylated-SPL11 = any of phospho-phosphorylated-SPL11 (Carubv10022571m), phospho-phosphorylated-SPL11 (Carubv10016804m)
  phospho-phosphorylated-SPL11 (Carubv10022571m): with phosphorylated residue
  phospho-phosphorylated-SPL11 (Carubv10016804m): with phosphorylated residue
  Homologues of SPIN6 = any of Carubv10000228m, Carubv10000194m

Reaction 2: ubiquitination of SPIN6
Equation: Homologues of SPIN6 => Homologues of SPIN6 ubi
Location: nucleoplasm
Catalysed by: Homologues of phosphorylated-SPL11, ubiquitin-ubiquitin ligase activity
Where:
  Homologues of SPIN6 ubi = any of Carubv10000228m {ubiquitinylated lysine}, Carubv10000194m {ubiquitinylated lysine}

Reaction 3: phosphorylation of RBOHB by SDS2 complex
Equation: Homologues of RBOHB => Homologues of phosphorylated-RBOHB
Location: plasma membrane
Catalysed by: Homologues of phosphorylated-RLCK176 [cytosol], protein kinase activity
Where:
  Homologues of RBOHB = any of RBOHB (Carubv10004156m), RBOHB (Carubv10006425m), RBOHB (Carubv10028541m), RBOHB (Carubv10007974m)
  Homologues of phosphorylated-RBOHB = any of phospho-phosphorylated-RBOHB (Carubv10004156m), phospho-phosphorylated-RBOHB (Carubv10006425m), phospho-phosphorylated-RBOHB (Carubv10028541m), phospho-phosphorylated-RBOHB (Carubv10007974m)
  phospho-phosphorylated-RBOHB (Carubv10004156m): with phosphorylated residue
  phospho-phosphorylated-RBOHB (Carubv10006425m): with phosphorylated residue
  phospho-phosphorylated-RBOHB (Carubv10028541m): with phosphorylated residue
  phospho-phosphorylated-RBOHB (Carubv10007974m): with phosphorylated residue
  Homologues of phosphorylated-RLCK176 = any of phospho-phosphorylated-RLCK176 (Carubv10023308m), phospho-phosphorylated-RLCK176 (Carubv10009304m), phospho-phosphorylated-RLCK176 (Carubv10009302m)
  phospho-phosphorylated-RLCK176 (Carubv10023308m): with phosphorylated residue
  phospho-phosphorylated-RLCK176 (Carubv10009304m): with phosphorylated residue
  phospho-phosphorylated-RLCK176 (Carubv10009302m): with phosphorylated residue

Reaction 4: RBOHB generate superoxide in plasma membrane in response to biotic stress
Equation: O2 + NADPH => NADP+ + H+ + O2.-
Location: cytosol
Catalysed by: Homologues of phosphorylated-RBOHB [plasma membrane], oxidoreductase activity, acting on NAD(P)H (EC 1.6)
Where:
  O2.- = superoxide

Reaction 5: fungal pathogen recognition step1 by LYP6
Equation: Homologues of LYP6 [plasma membrane] + chitin [extracellular region] => chitin:LYP6 [plasma membrane]
Where:
  Homologues of LYP6 = any of LYP6 (Carubv10020344m), LYP6 (Carubv10009262m)
  chitin = complex of GlcNAc
  GlcNAc = aldehydo-N-acetyl-D-glucosamine
  chitin:LYP6 = complex of Homologues of LYP6, chitin (from fungal pathogen)
  chitin (from fungal pathogen) = complex of GlcNAc
Next: step 6

Reaction 6: Fungal recognition step 2: LYP6:chitin activates CERK1
Equation: CERK1:RacGEF1 + chitin:LYP6 => chitin:LYP6:phospho-CERK1:RacGEF1
Location: plasma membrane
Where:
  CERK1:RacGEF1 = complex of Homologues of RacGEF1, Homologues of CERK1
  Homologues of RacGEF1 = any of Carubv10000622m, Carubv10023162m, Carubv10011625m, Carubv10000505m, Carubv10016923m, Carubv10002981m
  Homologues of CERK1 = any of CERK1 (Carubv10016145m), CERK1 (Carubv10015262m)
  chitin:LYP6:phospho-CERK1:RacGEF1 = complex of chitin:LYP6, Homologues of phosphorylated-CERK1, Homologues of RacGEF1
  Homologues of phosphorylated-CERK1 = any of phospho-phosphorylated-CERK1 (Carubv10016145m), phospho-phosphorylated-CERK1 (Carubv10015262m)
  phospho-phosphorylated-CERK1 (Carubv10016145m): with phosphorylated residue
  phospho-phosphorylated-CERK1 (Carubv10015262m): with phosphorylated residue

Reaction 7: Superoxide dismutase cytosol
Equation: H+ + O2.- => O2 + H2O2
Location: cytosol
Catalysed by: Carubv10024021m, superoxide dismutase copper chaperone activity
Follows, from another pathway: RBOHs generate superoxide from oxygen in plasma membrane (in Generation of superoxide radicals)

Reaction 8: fungal pathogen recognition step1 by LYP4
Equation: Homologues of LYP4 [plasma membrane] + chitin [extracellular region] => chitin:LYP4 [plasma membrane]
Where:
  Homologues of LYP4 = any of LYP4 (Carubv10020344m), LYP4 (Carubv10009262m)
  chitin:LYP4 = complex of Homologues of LYP4, chitin (from fungal pathogen)

Reaction 9: Fungal recognition step 2: CEBiP:chitin activates CERK1
Equation: CERK1:RacGEF1 + 2xCEBiP:Chitin => Chitin:CEBiP:PhosCERK1:RacGEF1
Location: plasma membrane
Where:
  2xCEBiP:Chitin = complex of 2 CEBiP (Carubv10014079m), chitin (from fungal pathogen)
  Chitin:CEBiP:PhosCERK1:RacGEF1 = complex of Homologues of RacGEF1, Homologues of phosphorylated-CERK1, 2xCEBiP:Chitin

Genes (23): Carubv10000194m, Carubv10000228m, Carubv10000505m, Carubv10000622m, Carubv10002981m, Carubv10004156m, Carubv10006425m, Carubv10007974m, Carubv10009262m, Carubv10009302m, Carubv10009304m, Carubv10011625m, Carubv10014079m, Carubv10015262m, Carubv10016145m, Carubv10016804m, Carubv10016923m, Carubv10020344m, Carubv10022571m, Carubv10023162m, Carubv10023308m, Carubv10024021m, Carubv10028541m